Organism: Flavobacterium phragmitis. Proteins placed by automatic annotation (unreviewed entries).

Sub-pathway: FMN from riboflavin (ATP route)
Step 1 of 1: riboflavin kinase (EC 2.7.1.26); FAD synthase (EC 2.7.7.2). Genes: SAMN05216297_1075 (A0A1I1RIU4)
  riboflavin + ATP = FMN + ADP + H(+) [RHEA:14357]
  FMN + ATP + H(+) = FAD + diphosphate [RHEA:17237]

Pathway: FMN biosynthesis (cofactor biosynthesis) in Flavobacterium phragmitis.
